pAo_NRRL_35890 (panAsp-GEM): Drain reactions (Amino acids)
Organism: Aspergillus oryzae
20 reactions.

Boundary reactions, cytoplasm, leaves the system: L-alanine; L-arginine; L-asparagine; L-aspartate; L-cysteine; L-glutamate; L-glutamine; glycine; L-histidine; L-isoleucine; L-leucine; L-lysine; L-methionine; L-phenylalanine; L-proline; L-serine; L-threonine; L-tryptophan; L-tyrosine; L-valine.